Vitamin B6 metabolism - Streptomyces ficellus
KEGG pathway sfic00750
Organism: Streptomyces ficellus (Prokaryotes > Bacteria > Actinomycetota > Streptomyces)
Projected from a reference pathway through KEGG orthologs, so not all of it need apply to this organism.
Class: Metabolism > Metabolism of cofactors and vitamins

## Reactions
* 2-Oxo-3-hydroxy-4-phosphobutanoate <=> O-Phospho-4-hydroxy-L-threonine. O-Phospho-4-hydroxy-L-threonine + 2-Oxoglutarate <=> 2-Oxo-3-hydroxy-4-phosphobutanoate + L-Glutamate (R05085, EC 2.6.1.52). Catalysed by phosphoserine aminotransferase: serC (EIZ62_18435).
* Pyridoxine phosphate => Pyridoxal phosphate. Pyridoxine phosphate + Oxygen <=> Hydrogen peroxide + Pyridoxal phosphate (R00278, EC 1.4.3.5). Catalysed by pyridoxamine 5'-phosphate oxidase: pdxH (EIZ62_18525), EIZ62_18835.
* D-Ribose 5-phosphate + D-Glyceraldehyde 3-phosphate + L-Glutamine => Pyridoxal phosphate. D-Ribose 5-phosphate + D-Glyceraldehyde 3-phosphate + L-Glutamine <=> Pyridoxal phosphate + L-Glutamate + 3 H2O + Orthophosphate (R10089, EC 4.3.3.6). Catalysed by pyridoxal 5'-phosphate synthase pdxS subunit: pdxS (EIZ62_27620); pyridoxal 5'-phosphate synthase pdxT subunit: pdxT (EIZ62_27625).
* O-Phospho-4-hydroxy-L-threonine => 4-Hydroxy-L-threonine. O-Phospho-4-hydroxy-L-threonine + H2O <=> 4-Hydroxy-L-threonine + Orthophosphate (R05086, EC 4.2.3.1). Catalysed by threonine synthase: EIZ62_09855, EIZ62_11315, EIZ62_18055.
* Pyridoxine <=> Pyridoxal. Pyridoxine + Oxygen <=> Pyridoxal + Hydrogen peroxide (R01711, EC 1.4.3.5). Catalysed by pyridoxamine 5'-phosphate oxidase: pdxH, EIZ62_18835.
* Pyridoxamine phosphate => Pyridoxal phosphate. Pyridoxamine phosphate + H2O + Oxygen <=> Pyridoxal phosphate + Ammonia + Hydrogen peroxide (R00277, EC 1.4.3.5). Catalysed by pyridoxamine 5'-phosphate oxidase: pdxH, EIZ62_18835.
* Pyridoxamine <=> Pyridoxal. Pyridoxamine + H2O + Oxygen <=> Pyridoxal + Ammonia + Hydrogen peroxide (R01710, EC 1.4.3.5). Catalysed by pyridoxamine 5'-phosphate oxidase: pdxH, EIZ62_18835.

## Modules complete in this genome
* Pyridoxal phosphate biosynthesis, R5P + glyceraldehyde-3P + glutamine => pyridoxal-P (M00916)
